# Redox homeostasis > thiol-based redox regulation > thioredoxin activities > H-type thioredoxin

Organism: Chara braunii
Source: MapMan bin assignment (PLAZA 5.0)

Genes assigned to this bin (3):
- CBR_g26356
- CBR_g26357
- CBR_g30929

Identifier: 10.4.3.2
Parent bin: Redox homeostasis > thiol-based redox regulation > thioredoxin activities
